Organism: Streptomyces griseoluteus. Proteins placed by automatic annotation (unreviewed entries).

Sub-pathway: L-ectoine from L-aspartate 4-semialdehyde
Step 1 of 3: diaminobutyrate--2-oxoglutarate transaminase (EC 2.6.1.76). Genes: ectB (E5082_08370, A0A4Z1DRI0)
  L-2,4-diaminobutanoate + 2-oxoglutarate = L-aspartate 4-semialdehyde + L-glutamate [RHEA:11160]
Step 2 of 3: diaminobutyrate acetyltransferase (EC 2.3.1.178). Genes: ectA (E5082_08375, A0A4Z1DNI6)
  L-2,4-diaminobutanoate + acetyl-CoA = (2S)-4-acetamido-2-aminobutanoate + CoA + H(+) [RHEA:16901]
Step 3 of 3: ectoine synthase (EC 4.2.1.108). Genes: ectC (E5082_08365, A0A4Z1DMY5)
  (2S)-4-acetamido-2-aminobutanoate = L-ectoine + H2O [RHEA:17281]

Pathway: ectoine biosynthesis (amine and polyamine biosynthesis) in Streptomyces griseoluteus.
